Pathway: Novobiocin biosynthesis - Neisseria animaloris
KEGG pathway nani00401
Organism: Neisseria animaloris (Prokaryotes > Bacteria > Betaproteobacteria > Neisseria)
Genes are placed on KEGG's reference pathway by orthology. The organism may not use every step.
Class: Metabolism > Biosynthesis of other secondary metabolites

## Reactions
* L-Tyrosine <=> 3-(4-Hydroxyphenyl)pyruvate. L-Tyrosine + 2-Oxoglutarate <=> 3-(4-Hydroxyphenyl)pyruvate + L-Glutamate (R00734, EC 2.6.1.1, 2.6.1.57, 2.6.1.9). Catalysed by aspartate aminotransferase: aspC (NCTC12227_01364); histidinol-phosphate aminotransferase: hisC (NCTC12227_01344); aromatic-amino-acid transaminase: tyrB (NCTC12227_01359).
* Prephenate => 3-(4-Hydroxyphenyl)pyruvate. Prephenate + NAD+ <=> 3-(4-Hydroxyphenyl)pyruvate + CO2 + NADH + H+ (R01728, EC 1.3.1.12). Catalysed by prephenate dehydrogenase: tyrC (NCTC12227_01728).
